# Carbohydrate metabolism > starch metabolism > degradation > sugar translocation > glucose transporter (GlcT)

Organism: Erigeron canadensis
Source: MapMan bin assignment (PLAZA 5.0)

Genes assigned to this bin (2):
- ECA238G1739
- ECA246G4402

Identifier: 3.2.3.4.2
Parent bin: Carbohydrate metabolism > starch metabolism > degradation > sugar translocation
